Drug metabolism - other enzymes in unclassified RF39 Mollicutes (metagenomic species pangenome msp_1233)
Subsystem of Gut microbiome atlas model msp_1233, a genome-scale metabolic model of unclassified RF39 Mollicutes (metagenomic species pangenome msp_1233). It holds 3 reactions.
The model file names no subsystems; reactions are grouped by the subsystem or pathway that their identifiers have in BiGG, VMH, KEGG or MetaCyc, so a group may be only a fragment of its pathway.

- PRPP + 5-FU => PPi + 5-Fluorouridine monophosphate in the cytosol. 5-fluorouridine monophosphate:diphosphate (EC 2.4.2.10), no gene assigned.
- ATP + 5-Fluorouridine <=> ADP + 5-Fluorouridine monophosphate in the cytosol. ATP:5-fluorouridine 5'-phosphotransferase (EC 2.7.1.48), no gene assigned.
- ATP + Floxuridine => ADP + 5-Fluorodeoxyuridine monophosphate in the cytosol. ATP:5-fluorodeoxyuridine 5'-phosphotransferase (EC 2.7.1.21), no gene assigned.